Pyrroloquinoline quinone biosynthesis in Zavarzinia compransoris

Class: Cofactor biosynthesis. Proteins placed by automatic annotation (unreviewed entries).

Member: pyrroloquinoline-quinone synthase (EC 1.3.3.11). Genes: pqqC (DKG75_17035, A0A317DVJ3)
  6-(2-amino-2-carboxyethyl)-7,8-dioxo-1,2,3,4,7,8-hexahydroquinoline-2,4-dicarboxylate + 3 O2 = pyrroloquinoline quinone + 2 H2O2 + 2 H2O + H(+) [RHEA:10692]
Member: PqqA peptide cyclase (EC 1.21.98.4). Genes: pqqE (DKG75_17045, A0A317DZ87)
  [PQQ precursor protein] + S-adenosyl-L-methionine = E-Y cross-linked-[PQQ precursor protein] + 5'-deoxyadenosine + L-methionine + H(+) [RHEA:56836]
Other members. Genes: pqqB (DKG75_17030, A0A317DVH9), pqqA (DKG75_17025, A0A317DXX0), pqqD (DKG75_17040, A0A317E221), pqqD (DKG75_02610, A0A317EBV2)
